Chorismate biosynthesis in Corynebacterium heidelbergense

Class: Metabolic intermediate biosynthesis. Proteins placed by automatic annotation (unreviewed entries).

Sub-pathway: chorismate from D-erythrose 4-phosphate and phosphoenolpyruvate
Step 1 of 7: 3-deoxy-7-phosphoheptulonate synthase (EC 2.5.1.54). Genes: DLJ54_05205 (A0A364V5V2)
  D-erythrose 4-phosphate + phosphoenolpyruvate + H2O = 7-phospho-2-dehydro-3-deoxy-D-arabino-heptonate + phosphate [RHEA:14717]
Step 2 of 7: 3-dehydroquinate synthase (EC 4.2.3.4). Genes: aroB (DLJ54_00215, A0A364V971)
  7-phospho-2-dehydro-3-deoxy-D-arabino-heptonate = 3-dehydroquinate + phosphate [RHEA:21968]
Step 3 of 7: 3-dehydroquinate dehydratase (EC 4.2.1.10). Genes: aroQ (DLJ54_00210, A0A364V920)
  3-dehydroquinate = 3-dehydroshikimate + H2O [RHEA:21096]
Step 5 of 7: shikimate kinase (EC 2.7.1.71). Genes: aroK (DLJ54_00220, A0A364VBQ4)
  shikimate + ATP = 3-phosphoshikimate + ADP + H(+) [RHEA:13121]
Step 6 of 7: 3-phosphoshikimate 1-carboxyvinyltransferase (EC 2.5.1.19). Genes: aroA (DLJ54_05545, A0A364V5S1)
  3-phosphoshikimate + phosphoenolpyruvate = 5-O-(1-carboxyvinyl)-3-phosphoshikimate + phosphate [RHEA:21256]
Step 7 of 7: chorismate synthase (EC 4.2.3.5). Genes: aroC (DLJ54_00225, A0A364V969)
  5-O-(1-carboxyvinyl)-3-phosphoshikimate = chorismate + phosphate [RHEA:21020]
